Histidine metabolism - Methanocorpusculum labreanum
KEGG pathway mla00340
Organism: Methanocorpusculum labreanum (Prokaryotes > Archaea > Methanobacteriota > Methanocorpusculum)
The steps and any description are KEGG's general ones. This genome's genes are matched to them by orthology.
Class: Metabolism > Amino acid metabolism

## Histidine biosynthesis, PRPP => histidine (module M00026, partly present)
(1) 5-Phospho-alpha-D-ribose 1-diphosphate <=> 1-(5-Phospho-D-ribosyl)-ATP. 1-(5-Phospho-D-ribosyl)-ATP + Diphosphate <=> ATP + 5-Phospho-alpha-D-ribose 1-diphosphate (R01071, EC 2.4.2.17). Catalysed by ATP phosphoribosyltransferase: Mlab_0491.
(2) 1-(5-Phospho-D-ribosyl)-ATP => Phosphoribosyl-AMP. 1-(5-Phospho-D-ribosyl)-ATP + H2O <=> Phosphoribosyl-AMP + Diphosphate (R04035, EC 3.6.1.31). Catalysed by phosphoribosyl-ATP pyrophosphohydrolase: Mlab_1384.
(3) Phosphoribosyl-AMP => 5-(5-Phospho-D-ribosylaminoformimino)-1-(5-phosphoribosyl)-imidazole-4-carboxamide. Phosphoribosyl-AMP + H2O <=> 5-(5-Phospho-D-ribosylaminoformimino)-1-(5-phosphoribosyl)-imidazole-4-carboxamide (R04037, EC 3.5.4.19). Catalysed by phosphoribosyl-AMP cyclohydrolase: Mlab_1406.
(4) 5-(5-Phospho-D-ribosylaminoformimino)-1-(5-phosphoribosyl)-imidazole-4-carboxamide <=> N-(5'-Phospho-D-1'-ribulosylformimino)-5-amino-1-(5''-phospho-D-ribosyl)-4-imidazolecarboxamide (R04640, EC 5.3.1.16). Catalysed by phosphoribosylformimino-5-aminoimidazole carboxamide ribotide isomerase: Mlab_0492, Mlab_1333.
(5) N-(5'-Phospho-D-1'-ribulosylformimino)-5-amino-1-(5''-phospho-D-ribosyl)-4-imidazolecarboxamide => D-erythro-1-(Imidazol-4-yl)glycerol 3-phosphate. N-(5'-Phospho-D-1'-ribulosylformimino)-5-amino-1-(5''-phospho-D-ribosyl)-4-imidazolecarboxamide + L-Glutamine <=> D-erythro-1-(Imidazol-4-yl)glycerol 3-phosphate + 1-(5'-Phosphoribosyl)-5-amino-4-imidazolecarboxamide + L-Glutamate (R04558, EC 4.3.2.10). Catalysed by imidazole glycerol-phosphate synthase subunit HisF: Mlab_1408; imidazole glycerol-phosphate synthase subunit HisH: Mlab_0411.
(6) D-erythro-1-(Imidazol-4-yl)glycerol 3-phosphate => 3-(Imidazol-4-yl)-2-oxopropyl phosphate. D-erythro-1-(Imidazol-4-yl)glycerol 3-phosphate <=> 3-(Imidazol-4-yl)-2-oxopropyl phosphate + H2O (R03457, EC 4.2.1.19). Catalysed by imidazoleglycerol-phosphate dehydratase: Mlab_0493.
(7) 3-(Imidazol-4-yl)-2-oxopropyl phosphate <=> L-Histidinol phosphate. L-Histidinol phosphate + 2-Oxoglutarate <=> 3-(Imidazol-4-yl)-2-oxopropyl phosphate + L-Glutamate (R03243, EC 2.6.1.9). Catalysed by histidinol-phosphate aminotransferase: Mlab_1128.
(8) L-Histidinol phosphate => L-Histidinol. Reaction R03013. No gene is listed for this step.
(9) L-Histidinol => L-Histidinal. L-Histidinol + NAD+ <=> L-Histidinal + NADH + H+ (R03012, EC 1.1.1.23). Catalysed by histidinol dehydrogenase: Mlab_0461.
(10) L-Histidinal => L-Histidine. L-Histidinal + H2O + NAD+ <=> L-Histidine + NADH + H+ (R01163, EC 1.1.1.23). Catalysed by histidinol dehydrogenase: Mlab_0461.

## Further reactions
  Imidazole-4-acetaldehyde => Imidazole-4-acetate. Imidazole-4-acetaldehyde + NAD+ + H2O <=> Imidazole-4-acetate + NADH + H+ (R04065, EC 1.2.1.3). Catalysed by aldehyde dehydrogenase (NAD+): Mlab_0388.
